Endocytosis - Trematomus bernacchii (emerald rockcod)
KEGG pathway tben04144
Organism: Trematomus bernacchii (emerald rockcod) (Eukaryotes > Animals > Fishes > other Teleostei)
Projected from a reference pathway through KEGG orthologs, so not all of it need apply to this organism.
Class: Cellular Processes > Transport and catabolism

Endocytosis is a mechanism for cells to remove ligands, nutrients, and plasma membrane (PM) proteins, and lipids from the cell surface, bringing them into the cell interior. Transmembrane proteins entering through clathrin-dependent endocytosis (CDE) have sequences in their cytoplasmic domains that bind to the APs (adaptor-related protein complexes) and enable their rapid removal from the PM. In addition to APs and clathrin, there are numerous accessory proteins including dynamin. Depending on the various proteins that enter the endosome membrane, these cargoes are sorted to distinct destinations. Some cargoes, such as nutrient receptors, are recycled back to the PM. Ubiquitylated membrane proteins, such as activated growth-factor receptors, are sorted into intraluminal vesicles and eventually end up in the lysosome lumen via multivesicular endosomes (MVEs). There are distinct mechanisms of clathrin-independent endocytosis (CIE) depending upon the cargo and the cell type.

Interactions and regulation (reference wiring, genes placed by orthology)
tgfbr1b group (tgfbr1b, tgfbr2l, 117470712 [TGFBR2], 117478025 [TGFBR2]) phosphorylates smad2 group (smad2, smad3b, 117484765 [SMAD2], 117471175 [SMAD3]).
The complex of sh3kbp1 + sh3gl2a group (sh3gl2a, sh3gl3a, sh3gl1b, sh3glb1a, sh3glb2a, sh3glb2b, 117469826 [SH3GL], 117472306 [SH3GL], 117488656 [SH3GL], 117493827 [SH3GLB1]) + cbl group (cbl, cblb, cblc, 117490235 [CBL]) binds egfra group (egfra, pdgfra, fgfr2, fgfr3, fgfr4, igf1ra, 117486666 [EGFR], si:ch211-167j9.5, 117497008 [IGF1R]).
The complex of epn3b group (epn3b, epn1, epn3a, epn2) + eps15 group (eps15, 117473100 [EPS15], 117495243 [EPS15], 117500169 [EPS15]) binds egfra group.
The complex of clta group (clta, cltb, cltca, cltcl1, 117470149 [CLTC]) + ap2a1 group (ap2a1, ap2s1, 117491098 [AP2A], 117490267 [AP2B1], 117474850 [AP2M1], 117488475 [AP2M1]) binds ehd2b/117470029 [EHD2].
cblb group (cbl, cblb, cblc, nedd4l, mdm2, traf6, rnf41, itcha, itchb, smurf2, smurf1, 117490235 [CBL], 117471004 [MDM2], 117472282 [MDM2], 117481437 [SMURF], 117482019 [SMURF], 117483993 [WWP1]) ubiquitinates egfra group.
The complex of ldlrap1a group (ldlrap1a, ldlrap1b, si:dkey-19b23.8, si:dkey-71h2.2) + dab2 binds ldlra/ldlrb.
The complex of grk7b group (grk7b, grk1a, grk7a, grk1b, grk3, grk5l, grk4, grk6, 117474950 [ADRBK]) + arrb2a/arrb1/arrb2b phosphorylates cxcr2 group (cxcr2, 117469825 [CCR5], 117480281 [CCR5], 117480282 [CCR5], 117485558 [CXCR2], 117499136 [CXCR2], 117485871 [CXCR4], 117488395 [CXCR4]).
rhoab group (rhoab, 117483687 [RHOA], 117490008 [RHOA], 117494089 [RHOA], 117494090 [RHOA]) binds il2rb group (il2rb, 117496524 [IL2RB], 117490338 [IL2RG], 117490339 [IL2RG], 117493938 [IL2RG]).
src/117489901 [SRC] phosphorylates cav1 group (cav1, cav4a, cav4b, cav2, cav3, 117489758 [CAV2]).
ehd3 binds 117479380 [RBSN].
117479380 [RBSN] binds rab4a and ehd1a.
rab4a binds rufy2/rufy1.
ehd1a binds rab11fip5a group (rab11fip5a, rab11fip5b, rab11fip1a, 117476598 [RAB11FIP1_2_5], 117499798 [RAB11FIP1_2_5]).
rab11fip5a group binds rab11a group (rab11a, rab11al, 117489029 [RAB11B], 117495173 [RAB11B], 117495601 [RAB11B]).
vps45 binds 117479380 [RBSN].
chmp5a/chmp5b binds vps4a/vps4b/117495278 [VPS4].
vps4a/vps4b/117495278 [VPS4] binds vta1.
chmp7 binds chmp4c group (chmp4c, 117484206 [CHMP4A_B], 117493957 [CHMP4A_B], 117494375 [CHMP4A_B]).
chmp4c group binds pdcd6ip.
chmp1a/117470258 [CHMP1]/117475012 [CHMP1] binds the complex of vps4a/vps4b/117495278 [VPS4] + vta1 and chmp2a/chmp2ba.
hgs binds stam2/stam.
mvb12bb/mvb12a/mvb12ba binds pdcd6ip.

Genes
rab5ab (117468499): RAB5A, member RAS oncogene family, b [K07887]
tgfbr1b (117468630): TGF-beta receptor type-1b [K04674; EC 2.7.11.30]
117468652: LOW QUALITY PROTEIN: brefeldin A-inhibited guanine nucleotide-exchange protein 1-like [K18442]
hspa8b (117468761): heat shock protein family A (Hsp70) member 8b [K03283]
ehd2b (117468768): EH domain-containing protein 2b isoform X1 [K12469]
vps26b (117468778): vacuolar protein sorting-associated protein 26B isoform X1 [K18466]
117468782: vacuolar protein sorting-associated protein 26B-like [K18466]
spartb (117468854): spartin b isoform X1 [K19366]
si:ch211-167j9.5 (117468872): tyrosine kinase receptor Cad96Ca isoform X1 [K05093; EC 2.7.10.1]
117469020: vacuolar protein sorting-associated protein 37D-like [K12185]
ehd4 (117469064): EH domain-containing protein 4 [K12477]
arf6b (117469066): ADP-ribosylation factor 6b [K07941]
117469153: ADP-ribosylation factor 4 [K07939]
rab11fip4a (117469175): rab11 family-interacting protein 4A [K12485]
ap2a1 (117469262): AP-2 complex subunit alpha-2 isoform X1 [K11824]
zgc:86896 (117469285): actin-related protein 2/3 complex subunit 1A-A [K05757]
117469347: ras-related protein Rab-5C-like [K07889]
mdm2 (117469438): E3 ubiquitin-protein ligase Mdm2 [K06643; EC 2.3.2.27]
amph (117469457): amphiphysin isoform X1 [K12562]
arrb2a (117469485): arrestin, beta 2a isoform X1 [K04439]
cltca (117469560): clathrin, heavy chain a (Hc) isoform X1 [K04646]
rabep1 (117469690): rab GTPase-binding effector protein 1 [K12480]
117469825: C-C chemokine receptor type 5 [K04180]
117469826: endophilin-A1-like [K11247]
vps37d (117469897): vacuolar protein sorting-associated protein 37D [K12185]
117470029: EH domain-containing protein 2-like [K12469]
git1 (117470093): ARF GTPase-activating protein GIT1 isoform X1 [K05737]
117470149: clathrin heavy chain 1 isoform X1 [K04646]
cbl (117470234): E3 ubiquitin-protein ligase CBL [K04707; EC 2.3.2.27]
117470247: arf-GAP with Rho-GAP domain, ANK repeat and PH domain-containing protein 1-like [K18439]
117470258: charged multivesicular body protein 1b [K12197]
ap2s1 (117470360): AP-2 complex subunit sigma [K11827]
folr (117470428): folate receptor [K13649]
grk7b (117470549): rhodopsin kinase grk7-b [K00909; EC 2.7.11.14]
actr3b (117470624): actin-related protein 3B [K18584]
117470675: uncharacterized protein LOC117470675 [K12494]
117470712: TGF-beta receptor type-2-like [K04388; EC 2.7.11.30]
117471004: E3 ubiquitin-protein ligase Mdm2-like [K06643; EC 2.3.2.27]
117471006: arf-GAP with GTPase, ANK repeat and PH domain-containing protein 1-like [K12491]
117471175: mothers against decapentaplegic homolog 3 [K23605]
rufy2 (117471417): RUN and FYVE domain-containing protein 2 isoform X1 [K12482]
usp8 (117471427): ubiquitin carboxyl-terminal hydrolase 8 isoform X1 [K11839; EC 3.4.19.12]
vps26a (117471527): vacuolar protein sorting-associated protein 26A [K18466]
117471580: cytohesin-4-like [K18441]
arfgap2 (117471637): ADP-ribosylation factor GTPase-activating protein 2 isoform X1 [K12493]
traf6 (117471647): TNF receptor-associated factor 6 [K03175; EC 2.3.2.27]
ist1 (117471688): IST1 homolog isoform X1 [K19476]
117471695: sorting nexin-1-like [K17917]
rab4a (117471890): ras-related protein Rab-4A [K07879]
snx6 (117472092): sorting nexin-6 isoform X1 [K17920]
hspa8 (117472121): heat shock cognate 71 kDa protein isoform X1 [K03283]
cblb (117472132): E3 ubiquitin-protein ligase CBL-B-B isoform X1 [K22517; EC 2.3.2.27]
tgfbr2l (117472229): TGF-beta receptor type-2 [K04388; EC 2.7.11.30]
rab11a (117472253): ras-related protein Rab-11A [K07904]
117472282: LOW QUALITY PROTEIN: E3 ubiquitin-protein ligase Mdm2-like [K06643; EC 2.3.2.27]
117472306: endophilin-A3-like [K11247]
mvb12bb (117472489): multivesicular body subunit 12Bb isoform X1 [K12186]
sh3glb2a (117472502): endophilin-B2a isoform X1 [K21269]
snx2 (117472642): sorting nexin-2 [K17917]
cltcl1 (117472776): clathrin heavy chain 1 isoform X1 [K04646]
117472939: STAM-binding protein-like A [K11866; EC 3.4.19.12]
117473005: phosphatidylinositol 4-phosphate 5-kinase-like protein 1 [K13712; EC 2.7.1.68]
chmp7 (117473033): charged multivesicular body protein 7 [K15053]
117473100: uncharacterized protein LOC117473100 isoform X1 [K12472]
grk5l (117473164): G protein-coupled receptor kinase 5 [K08291; EC 2.7.11.16]
arf2b (117473516): ADP-ribosylation factor 2b [K07937]
snf8 (117473524): vacuolar-sorting protein SNF8 [K12188]
chmp2a (117473526): charged multivesicular body protein 2a [K12191]
cyth1b (117473586): cytohesin-1b isoform X1 [K18441]
rab11fip3 (117473655): rab11 family-interacting protein 3 isoform X1 [K12485]
117473692: LOW QUALITY PROTEIN: cytohesin-3-like [K18441]
117473711: PH and SEC7 domain-containing protein 1-like isoform X1 [K12494]
117473863: ras-related protein Rab-5C-like [K07889]
chmp6b (117473904): charged multivesicular body protein 6 [K12195]
vps25 (117474054): vacuolar protein-sorting-associated protein 25 [K12189]
117474106: major histocompatibility complex class I-related gene protein-like [K06751]
117474555: LOW QUALITY PROTEIN: stromal membrane-associated protein 1-like [K12486]
117474619: dynamin-2-like isoform X1 [K23484; EC 3.6.5.5]
clta (117474633): clathrin light chain A isoform X1 [K04644]
zfyve27 (117474670): protrudin isoform X1 [K19368]
epn3b (117474715): LOW QUALITY PROTEIN: epsin-3 [K12471]
vps37a (117474716): vacuolar protein sorting-associated protein 37A isoform X1 [K12185]
mvb12a (117474820): multivesicular body subunit 12A [K12186]
117474850: AP-2 complex subunit mu-B-like isoform X1 [K11826]
cblc (117474863): E3 ubiquitin-protein ligase CBL-C isoform X1 [K22518; EC 2.3.2.27]
vps37c (117474877): vacuolar protein sorting-associated protein 37C [K12185]
117474950: beta-adrenergic receptor kinase 2-like [K00910; EC 2.7.11.15]
117475012: charged multivesicular body protein 1b-like [K12197]
rufy1 (117475056): RUN and FYVE domain-containing protein 1 [K12482]
igf2r (117475065): cation-independent mannose-6-phosphate receptor [K06564]
psd2 (117475193): LOW QUALITY PROTEIN: PH and SEC7 domain-containing protein 2 [K12494]
cltb (117475218): clathrin light chain B [K04645]
iqsec1b (117475405): IQ motif and SEC7 domain-containing protein 1 isoform X1 [K12495]
cdc42 (117475456): cell division control protein 42 homolog [K04393]
117475485: ras-related protein rab7 [K07897; EC 3.6.5.2]
117475497: actin-related protein 2/3 complex subunit 4-like [K05755]
si:dkey-13a21.4 (117475614): ras-related protein Rab-7a [K07897; EC 3.6.5.2]
117475737: stromal membrane-associated protein 1-like isoform X1 [K12486]
117476062: LOW QUALITY PROTEIN: phosphatidylinositol 4-phosphate 5-kinase type-1 beta-like [K00889; EC 2.7.1.68]
git2a (117476078): ARF GTPase-activating protein GIT2a isoform X1 [K12487]
asap3 (117476215): arf-GAP with SH3 domain, ANK repeat and PH domain-containing protein 3 isoform X1 [K12488]
dab2 (117476284): disabled homolog 2 isoform X1 [K12475]
117476294: heat shock cognate 71 kDa protein-like [K03283]
nedd4l (117476348): E3 ubiquitin-protein ligase NEDD4-like isoform X1 [K13305; EC 2.3.2.26]
arpc3 (117476449): actin-related protein 2/3 complex subunit 3 [K05756]
dnm1a (117476474): dynamin-1a isoform X1 [K01528; EC 3.6.5.5]
zfyve16 (117476499): zinc finger FYVE domain-containing protein 16 isoform X1 [K04679]
117476513: PH and SEC7 domain-containing protein 4 [K12494]
git2b (117476560): ARF GTPase-activating protein GIT2b isoform X1 [K12487]
117476598: LOW QUALITY PROTEIN: trichohyalin-like [K12484]
vps29 (117476672): vacuolar protein sorting-associated protein 29 isoform X1 [K18467]
117477236: F-actin-capping protein subunit alpha-2-like [K10364]
117477434: actin-related protein 3 [K18584]
iqsec2b (117477484): LOW QUALITY PROTEIN: IQ motif and SEC7 domain-containing protein 2 [K12495]
vps28 (117477548): vacuolar protein sorting-associated protein 28 homolog [K12184]
smap2 (117477560): stromal membrane-associated protein 2 isoform X1 [K12486]
117477729: phosphatidylinositol 4-phosphate 5-kinase type-1 alpha-like isoform X1 [K00889; EC 2.7.1.68]
chmp3 (117477810): charged multivesicular body protein 3 [K12193]
rab5aa (117477963): RAB5A, member RAS oncogene family, a [K07887]
117478019: cell division control protein 42 homolog [K04393]
117478025: TGF-beta receptor type-2-like [K04388; EC 2.7.11.30]
117478040: H-2 class I histocompatibility antigen, Q10 alpha chain-like isoform X1 [K06751]
117478051: class I histocompatibility antigen, F10 alpha chain-like [K06751]
117478275: LOW QUALITY PROTEIN: partitioning defective 6 homolog gamma-like [K06093]
pdcd6ip (117478288): programmed cell death 6-interacting protein isoform X1 [K12200]
117478404: LOW QUALITY PROTEIN: WAS/WASL-interacting protein family member 3-like [K19475]
117478586: IQ motif and SEC7 domain-containing protein 1-like [K12495]
mvb12ba (117478838): multivesicular body subunit 12Ba [K12186]
smad2 (117478883): mothers against decapentaplegic homolog 2 isoform X1 [K04500]
pip5k1ba (117478991): phosphatidylinositol-4-phosphate 5-kinase, type I, beta a isoform X1 [K00889; EC 2.7.1.68]
117479180: F-actin-capping protein subunit alpha-2 [K10364]
117479380: rabenosyn-5 [K12481]
117479527: LOW QUALITY PROTEIN: IQ motif and SEC7 domain-containing protein 1-like [K12495]
117479622: LOW QUALITY PROTEIN: kinesin-1 heavy chain-like [K10396; EC 5.6.1.3]
117479740: neural Wiskott-Aldrich syndrome protein-like isoform X1 [K23612]
smurf2 (117479973): E3 ubiquitin-protein ligase SMURF2 isoform X1 [K04678; EC 2.3.2.26]
vps35 (117479987): vacuolar protein sorting-associated protein 35 [K18468]
ldlra (117480011): low density lipoprotein receptor a [K12473]
117480281: C-C chemokine receptor type 5 [K04180]
117480282: C-C chemokine receptor type 5 [K04180]
117480296: LOW QUALITY PROTEIN: heat shock cognate 71 kDa protein-like [K03283]
117480370: phosphatidylinositol 4-phosphate 5-kinase type-1 alpha-like isoform X1 [K00889; EC 2.7.1.68]
epn1 (117480557): epsin-1 isoform X1 [K12471]
washc5 (117480581): WASH complex subunit 5 [K18464]
117480621: dynamin-1-like [K01528; EC 3.6.5.5]
si:dkey-283b15.4 (117480630): cytohesin-2 [K18441]
grk1a (117481006): LOW QUALITY PROTEIN: rhodopsin kinase GRK1 [K00909; EC 2.7.11.14]
asap2a (117481086): arf-GAP with SH3 domain, ANK repeat and PH domain-containing protein 2a [K12488]
grk4 (117481436): G protein-coupled receptor kinase 4 isoform X1 [K08291; EC 2.7.11.16]
117481437: LOW QUALITY PROTEIN: E3 ubiquitin-protein ligase SMURF2-like [K04678; EC 2.3.2.26]
arpc1a (117481607): actin-related protein 2/3 complex subunit 1A [K05757]
arpc1b (117481608): actin-related protein 2/3 complex subunit 1B [K05757]
ldlrb (117481637): low-density lipoprotein receptor [K12473]
rab11fip4b (117481686): rab11 family-interacting protein 4B isoform X1 [K12485]
117481813: LOW QUALITY PROTEIN: actin-related protein 2-B-like [K17260]
wipf2a (117481870): WAS/WASL-interacting protein family member 2 [K19475]
117482019: E3 ubiquitin-protein ligase SMURF2-like isoform X1 [K04678; EC 2.3.2.26]
sh3gl2a (117482327): SH3 domain containing GRB2 like 2a, endophilin A1 isoform X1 [K11247]
spg21 (117482441): maspardin isoform X1 [K19367]
sh3gl3a (117482446): endophilin-A3a [K11247]
chmp5a (117482538): charged multivesicular body protein 5 [K12198]
arap3 (117482579): LOW QUALITY PROTEIN: arf-GAP with Rho-GAP domain, ANK repeat and PH domain-containing protein 3 [K12490]
vps45 (117482778): vacuolar protein sorting-associated protein 45 [K12479]
117482815: major histocompatibility complex class I-related gene protein-like isoform X1 [K06751]
117482816: H-2 class I histocompatibility antigen, Q9 alpha chain-like [K06751]
117482817: H-2 class I histocompatibility antigen, Q9 alpha chain-like isoform X1 [K06751]
117482819: major histocompatibility complex class I-related gene protein-like isoform X1 [K06751]
117482820: major histocompatibility complex class I-related gene protein-like isoform X1 [K06751]
117482835: major histocompatibility complex class I-related gene protein-like [K06751]
117482851: major histocompatibility complex class I-related gene protein-like [K06751]
ldlrap1a (117482879): low density lipoprotein receptor adapter protein 1a [K12474]
117483058: sorting nexin-4-like [K17919]
waslb (117483264): WASP like actin nucleation promoting factor b isoform X1 [K23612]
117483422: cell division control protein 42 homolog isoform X1 [K04393]
agap2 (117483440): LOW QUALITY PROTEIN: arf-GAP with GTPase, ANK repeat and PH domain-containing protein 2 [K17848]
117483512: arf-GAP with coiled-coil, ANK repeat and PH domain-containing protein 3-like isoform X1 [K12489]
src (117483562): proto-oncogene tyrosine-protein kinase Src [K05704; EC 2.7.10.2]
117483687: rho-related GTP-binding protein RhoA-C [K04513]
117483768: partitioning defective protein 3 [K04237]
117483951: partitioning defective protein 3 [K04237]
117483993: NEDD4-like E3 ubiquitin-protein ligase WWP1 isoform X1 [K05633; EC 2.3.2.26]
sh3glb1a (117484106): endophilin-B1a [K11248]
117484206: charged multivesicular body protein 4b-like [K12194]
vps4a (117484207): vacuolar protein sorting-associated protein 4A isoform X1 [K12196]
chmp1a (117484211): charged multivesicular body protein 1a [K12197]
sh3glb2b (117484663): endophilin-B2b isoform X1 [K21269]
pip5kl1 (117484667): phosphatidylinositol 4-phosphate 5-kinase-like protein 1 [K13712; EC 2.7.1.68]
117484765: mothers against decapentaplegic homolog 2 [K04500]
rab35b (117484790): ras-related protein Rab-35b [K07876]
117484822: LOW QUALITY PROTEIN: IQ motif and SEC7 domain-containing protein 3-like [K12495]
washc3 (117484857): WASH complex subunit 3 [K18463]
117484879: WAS/WASL-interacting protein family member 2-like [K19475]
arfgap3 (117484988): ADP-ribosylation factor GTPase-activating protein 3 [K12493]
117485558: C-X-C chemokine receptor type 2 [K05050]
117485671: actin-related protein 3-like [K18584]
chmp2ba (117485704): charged multivesicular body protein 2Ba [K12192]
117485806: sorting nexin-4-like [K17919]
117485871: C-X-C chemokine receptor type 4 [K04189]
bin1a (117485909): myc box-dependent-interacting protein 1 isoform X1 [K12562]
cxcr2 (117485946): C-X-C chemokine receptor type 1 [K05050]
117486348: kinesin heavy chain-like [K10396; EC 5.6.1.3]
arfgap1 (117486477): ADP-ribosylation factor GTPase-activating protein 1 isoform X1 [K12492]
117486532: arf-GAP with coiled-coil, ANK repeat and PH domain-containing protein 3-like isoform X1 [K12489]
117486666: melanoma receptor tyrosine-protein kinase-like [K04361; EC 2.7.10.1]
117486667: sorting nexin-6-like [K17920]
rab10 (117486953): ras-related protein Rab-10 isoform X1 [K07903]
117487205: actin-related protein 2-B-like [K17260]
117487214: LOW QUALITY PROTEIN: WAS/WASL-interacting protein family member 1-like [K19475]
fgfr3 (117487249): fibroblast growth factor receptor 3 isoform X1 [K05094; EC 2.7.10.1]
rnf41 (117487503): E3 ubiquitin-protein ligase NRDP1 [K11981; EC 2.3.2.27]
ehd1a (117487835): EH domain-containing protein 1a [K12483]
acap1 (117488101): LOW QUALITY PROTEIN: arf-GAP with coiled-coil, ANK repeat and PH domain-containing protein 1 [K12489]
zmp:0000000660 (117488122): arf-GAP with Rho-GAP domain, ANK repeat and PH domain-containing protein 2 [K18440]
si:dkey-19b23.8 (117488139): low density lipoprotein receptor adapter protein 1 [K12474]
117488315: LOW QUALITY PROTEIN: phosphatidylinositol 4-phosphate 5-kinase type-1 gamma-like [K00889; EC 2.7.1.68]
vps4b (117488386): vacuolar protein sorting-associated protein 4B isoform X1 [K12196]
117488395: C-X-C chemokine receptor type 4 [K04189]
egfra (117488453): epidermal growth factor receptor isoform X1 [K04361; EC 2.7.10.1]
117488475: AP-2 complex subunit mu-A isoform X1 [K11826]
agap3 (117488542): arf-GAP with GTPase, ANK repeat and PH domain-containing protein 3 isoform X1 [K12491]
117488656: endophilin-A2-like isoform X1 [K11247]
arf1 (117488686): ADP-ribosylation factor 1 [K07937]
tfr1a (117488822): transferrin receptor 1a isoform X1 [K06503]
dnm3b (117488844): dynamin-3 isoform X1 [K01528; EC 3.6.5.5]
117489029: ras-related protein Rab-11B [K07905]
grk7a (117489031): rhodopsin kinase grk7a [K00909; EC 2.7.11.14]
vps37ba (117489088): VPS37B subunit of ESCRT-I a [K12185]
arrb1 (117489256): beta-arrestin-1 [K04439]
zgc:162872 (117489273): LOW QUALITY PROTEIN: BAR_ACAPs and ArfGap_ACAP domain-containing protein [K12489]
117489316: arf-GAP with GTPase, ANK repeat and PH domain-containing protein 1-like [K17848]
si:dkey-28n18.9 (117489318): sorting nexin-6 [K17920]
117489330: ADP-ribosylation factor 3-like [K07938]
cav3 (117489402): caveolin-3 [K12959]
itcha (117489632): itchy E3 ubiquitin protein ligase a [K05632; EC 2.3.2.26]
kif5ab (117489689): kinesin heavy chain [K10396; EC 5.6.1.3]
unm_sa1614 (117489697): arf-GAP with SH3 domain, ANK repeat and PH domain-containing protein 1 isoform X1 [K12488]
capza1a (117489739): F-actin-capping protein subunit alpha-1a [K10364]
rab22a (117489755): ras-related protein Rab-22A [K07891]
117489758: caveolin-2-like [K12958]
cav4a (117489773): caveolin-2 [K12958]
arpc4 (117489840): actin-related protein 2/3 complex subunit 4 [K05755]
117489841: ras-related protein rab7-like [K07897; EC 3.6.5.2]
si:dkey-197j19.6 (117489855): wiskott-Aldrich syndrome protein isoform X1 [K23612]
117489901: proto-oncogene tyrosine-protein kinase Src-like isoform X1 [K05704; EC 2.7.10.2]
capzb (117490001): F-actin-capping protein subunit beta isoform X1 [K10365]
117490008: rho-related GTP-binding protein RhoA-B [K04513]
rab11fip5a (117490207): LOW QUALITY PROTEIN: rab11 family-interacting protein 1 [K12484]
117490235: E3 ubiquitin-protein ligase CBL-like [K04707; EC 2.3.2.27]
117490267: AP-1 complex subunit beta-1 isoform X1 [K11825]
pld2 (117490306): phospholipase D1 [K01115; EC 3.1.4.4]
vps36 (117490316): vacuolar protein-sorting-associated protein 36 [K12190]
snx12 (117490337): sorting nexin-12 [K17918]
117490338: interleukin 2 receptor gamma [K05070]
117490339: interleukin 2 receptor gamma [K05070]
rab11fip5b (117490376): rab11 family-interacting protein 1 isoform X1 [K12484]
grk1b (117490500): rhodopsin kinase GRK1b [K00909; EC 2.7.11.14]
fgfr4 (117490519): fibroblast growth factor receptor 4 [K05095; EC 2.7.10.1]
117490685: arf-GAP with Rho-GAP domain, ANK repeat and PH domain-containing protein 1 [K18440]
sparta (117490729): spartin a isoform X1 [K19366]
grk6 (117490792): G protein-coupled receptor kinase 6 [K08291; EC 2.7.11.16]
117491098: AP-2 complex subunit alpha-2-like isoform X1 [K11824]
iqsec3b (117491246): IQ motif and SEC7 domain-containing protein 3 isoform X1 [K12495]
eea1 (117491406): LOW QUALITY PROTEIN: early endosome antigen 1 [K12478]
washc4 (117491425): WASH complex subunit 4 isoform X1 [K18465]
smad3b (117491556): mothers against decapentaplegic homolog 3b [K23605]
117491571: ADP-ribosylation factor 4-like [K07939]
hrasb (117491619): HRas proto-oncogene, GTPase b [K02833]
tsg101a (117491621): tumor susceptibility 101a [K12183]
igf1ra (117491654): insulin-like growth factor 1a receptor [K05087; EC 2.7.10.1]
wash1 (117491763): WASH complex subunit 1 [K18461]
pard6a (117491853): partitioning defective 6 homolog alpha [K06093]
gbf1 (117492026): LOW QUALITY PROTEIN: Golgi-specific brefeldin A-resistance guanine nucleotide exchange factor 1 [K18443]
hgs (117492244): hepatocyte growth factor-regulated tyrosine kinase substrate isoform X1 [K12182]
si:dkey-71h2.2 (117492265): low density lipoprotein receptor adapter protein 1 isoform X1 [K12474]
117492278: heat shock 70 kDa protein 1 [K03283]
cyth1a (117492348): cytohesin-1a isoform X1 [K18441]
epn3a (117492382): epsin-3 isoform X1 [K12471]
si:dkey-16l2.16 (117492469): ras-related protein Rab-35 [K07876]
epn2 (117492533): epsin-2 isoform X1 [K12471]
rab5c (117492593): ras-related protein Rab-5C [K07889]
smurf1 (117492634): E3 ubiquitin-protein ligase SMURF1 isoform X1 [K04678; EC 2.3.2.26]
arf2a (117492645): ADP-ribosylation factor 2a [K07937]
cyth3b (117492909): cytohesin-3 isoform X1 [K18441]
117492911: charged multivesicular body protein 6-like [K12195]
117492993: arf-GAP with SH3 domain, ANK repeat and PH domain-containing protein 2-like [K12488]
snx3 (117493090): sorting nexin-3 [K17918]
117493247: cytohesin-3-like isoform X1 [K18441]
dnm2a (117493394): dynamin-3 isoform X1 [K23484; EC 3.6.5.5]
il2rb (117493527): LOW QUALITY PROTEIN: interleukin-2 receptor subunit beta [K05069]
117493827: endophilin-B1-like [K11248]
pld1a (117493835): phospholipase D1a [K01115; EC 3.1.4.4]
117493938: interleukin 2 receptor gamma [K05070]
117493957: charged multivesicular body protein 4b [K12194]
capza1b (117494025): F-actin-capping protein subunit alpha-1b [K10364]
117494089: rho-related GTP-binding protein RhoA-C-like [K04513]
117494090: rho-related GTP-binding protein RhoA-D [K04513]
rhoab (117494127): rho-related GTP-binding protein RhoA-B [K04513]
itchb (117494130): itchy E3 ubiquitin protein ligase b isoform X1 [K05632; EC 2.3.2.26]
arfgef2 (117494175): brefeldin A-inhibited guanine nucleotide-exchange protein 2 isoform X1 [K18442]
pld1b (117494243): phospholipase D1 [K01115; EC 3.1.4.4]
pard6b (117494362): partitioning defective 6 homolog beta [K06093]
117494375: charged multivesicular body protein 4b-like [K12194]
cav4b (117494390): caveolin-2 [K12958]
arf3a (117494443): ADP-ribosylation factor 3a [K07938]
kif5aa (117494457): kinesin family member 5Aa isoform X1 [K10396; EC 5.6.1.3]
hspa1b (117494474): heat shock 70 kDa protein 1B [K03283]
prkcz (117494715): protein kinase C zeta type [K18952; EC 2.7.11.13]
cdc42l (117494784): cell division cycle 42, like [K04393]
pdgfra (117495114): platelet-derived growth factor receptor alpha [K04363; EC 2.7.10.1]
dnajc6 (117495131): putative tyrosine-protein phosphatase auxilin isoform X1 [K09526]
117495173: ras-related protein Rab-11B-like [K07905]
zfyve9b (117495189): LOW QUALITY PROTEIN: zinc finger FYVE domain-containing protein 9 [K04679]
117495243: LOW QUALITY PROTEIN: epidermal growth factor receptor substrate 15-like 1 [K12472]
117495278: vacuolar protein sorting-associated protein 4B-like [K12196]
asap1b (117495403): arf-GAP with SH3 domain, ANK repeat and PH domain-containing protein 1 isoform X1 [K12488]
sh3gl1b (117495416): SH3-domain GRB2-like 1b [K11247]
117495537: ras-related protein Rab-5C-like [K07888]
117495601: ras-related protein Rab-11B-like [K07905]
arpc5b (117495621): actin-related protein 2/3 complex subunit 5b [K05754]
117495650: ras-related protein Rab-8A [K07901]
117495651: ras-related protein Rab-8A-like [K07901]
sh3kbp1 (117495658): SH3 domain-containing kinase-binding protein 1 isoform X1 [K12470]
dnm3a (117495673): dynamin 3a isoform X1 [K01528; EC 3.6.5.5]
stam2 (117495757): LOW QUALITY PROTEIN: signal transducing adapter molecule 2 [K04705]
rab5b (117495888): ras-related protein Rab-5B [K07888]
pip5k1ca (117496007): phosphatidylinositol 4-phosphate 5-kinase type-1 gamma isoform X1 [K00889; EC 2.7.1.68]
117496026: arf-GAP with coiled-coil, ANK repeat and PH domain-containing protein 2-like isoform X1 [K12489]
tfr1b (117496075): transferrin receptor 1b [K06503]
chmp4c (117496406): charged multivesicular body protein 4c [K24782]
117496524: interleukin 2 receptor beta [K05069]
chmp5b (117496556): charged multivesicular body protein 5 [K12198]
ldlrap1b (117496710): low density lipoprotein receptor adapter protein 1b isoform X1 [K12474]
rab11fip1a (117496868): rab11 family-interacting protein 1 isoform X1 [K12484]
117497008: insulin-like growth factor 1 receptor isoform X1 [K05087; EC 2.7.10.1]
grk3 (117497082): beta-adrenergic receptor kinase 2 [K00910; EC 2.7.11.15]
cav1 (117497255): caveolin-1 [K06278]
snx1a (117497299): sorting nexin-1a [K17917]
cav2 (117497331): caveolin-2 [K12958]
arrb2b (117497595): arrestin, beta 2b [K04439]
eps15 (117497692): epidermal growth factor receptor substrate 15 isoform X1 [K12472]
117497904: ADP-ribosylation factor 1-like [K07939]
zgc:101810 (117498078): actin-related protein 2 [K17260]
ehd3 (117498419): EH domain-containing protein 3 [K12476]
arf6a (117498578): ADP-ribosylation factor 6a [K07941]
vta1 (117498776): vacuolar protein sorting-associated protein VTA1 homolog [K12199]
117499136: C-X-C chemokine receptor type 2 [K05050]
arpc2 (117499144): actin-related protein 2/3 complex subunit 2 [K05758]
bin1b (117499240): myc box-dependent-interacting protein 1b [K12562]
washc2c (117499523): WASH complex subunit 2A isoform X1 [K18462]
fgfr2 (117499570): fibroblast growth factor receptor 2 isoform X1 [K05093; EC 2.7.10.1]
117499798: rab11 family-interacting protein 2 [K12484]
snx5 (117499894): sorting nexin-5 [K17920]
117500169: epidermal growth factor receptor substrate 15-like 1 isoform X1 [K12472]
117500181: LOW QUALITY PROTEIN: kinesin-1 heavy chain-like [K10396; EC 5.6.1.3]
117500194: ras-related protein Rab-8A-like [K07901]
zfyve9a (117500214): zinc finger FYVE domain-containing protein 9 [K04679]
prkci (117500250): protein kinase C iota type [K06069; EC 2.7.11.13]
stam (117500258): signal transducing adapter molecule 1 [K04705]
rab31 (117500306): ras-related protein Rab-31 [K07891]
rab11al (117500570): RAB11a, member RAS oncogene family, like [K07904]

Compounds on the reference map, across all species
GDP; GTP; 1-Phosphatidyl-1D-myo-inositol 3-phosphate; 1-Phosphatidyl-D-myo-inositol 4,5-bisphosphate; Phosphatidylinositol-3,4,5-trisphosphate; 1-Phosphatidyl-1D-myo-inositol 3,5-bisphosphate

Related pathways
Cytokine-cytokine receptor interaction; Phosphatidylinositol signaling system; SNARE interactions in vesicular transport; Lysosome; TGF-beta signaling pathway
